Organism: Candida dubliniensis CD36. Proteins placed by automatic annotation (unreviewed entries).

Sub-pathway: glycerone phosphate from glycerol (oxidative route)
Step 2 of 2: glycerone kinase (EC 2.7.1.29); triokinase (EC 2.7.1.28). Genes: Cd36_08670 (B9W8U1)
  dihydroxyacetone + ATP = dihydroxyacetone phosphate + ADP + H(+) [RHEA:15773]
  D-glyceraldehyde + ATP = D-glyceraldehyde 3-phosphate + ADP + H(+) [RHEA:13941]

Pathway: glycerol fermentation (polyol metabolism) in Candida dubliniensis CD36.
